Selenocysteinyl-tRNA(Sec) biosynthesis in Tychaedon coryphoeus

Class: Aminoacyl-tRNA biosynthesis. Proteins placed by automatic annotation (unreviewed entries).

Sub-pathway: selenocysteinyl-tRNA(Sec) from L-seryl-tRNA(Sec) (archaeal/eukaryal route)
Step 2 of 2: O-phospho-L-seryl-tRNA(Sec):L-selenocysteinyl-tRNA synthase (EC 2.9.1.2). Genes: Sepsecs (CERCOR_R09982, A0A851QVN2)
  O-phospho-L-seryl-tRNA(Sec) + selenophosphate + H2O = L-selenocysteinyl-tRNA(Sec) + 2 phosphate [RHEA:25041]
